Pathway: Cobalamin transport and metabolism - Pandoraea commovens
KEGG pathway pcom04980
Organism: Pandoraea commovens (Prokaryotes > Bacteria > Betaproteobacteria > Pandoraea)
The steps and any description are KEGG's general ones. This genome's genes are matched to them by orthology.
Class: Organismal Systems > Digestive system

[Interactions and regulation (reference wiring, genes placed by orthology)]
- NTU39_21525 [MMAB] activates Cob(II)alamin by binding.

[Genes]
- metH (NTU39_02555): methionine synthase [K00548; EC 2.1.1.13]
- NTU39_02560: homocysteine S-methyltransferase family protein [K00548; EC 2.1.1.13]
- NTU39_21525: cob(I)yrinic acid a,c-diamide adenosyltransferase [K00798; EC 2.5.1.17]
